A KEGG organism pathway
Organism: Citrobacter portucalensis (Prokaryotes > Bacteria > Enterobacteria > Citrobacter)
Genes are placed on KEGG's reference pathway by orthology. The organism may not use every step.

## Genes
sbcB (FOB25_20395): exodeoxyribonuclease I [K01141; EC 3.1.11.1]
ligB (FOB25_11865): NAD-dependent DNA ligase LigB [K01972; EC 6.5.1.2]
ligA (FOB25_18380): NAD-dependent DNA ligase LigA [K01972; EC 6.5.1.2]
dnaE (FOB25_06670): DNA polymerase III subunit alpha [K02337; EC 2.7.7.7]
dnaN (FOB25_11420): DNA polymerase III subunit beta [K02338; EC 2.7.7.7]
holC (FOB25_08475): DNA polymerase III subunit chi [K02339; EC 2.7.7.7]
holA (FOB25_04500): DNA polymerase III subunit delta [K02340; EC 2.7.7.7]
holB (FOB25_02390): DNA polymerase III subunit delta' [K02341; EC 2.7.7.7]
dnaQ (FOB25_06515): DNA polymerase III subunit epsilon [K02342; EC 2.7.7.7]
FOB25_05375: DNA polymerase III subunit gamma/tau [K02343; EC 2.7.7.7]
holD (FOB25_07785): DNA polymerase III subunit psi [K02344; EC 2.7.7.7]
FOB25_21580: DNA polymerase III subunit theta [K02345; EC 2.7.7.7]
mutS (FOB25_16430): DNA mismatch repair protein MutS [K03555]
mutL (FOB25_08935): DNA mismatch repair protein MutL [K03572]
mutH (FOB25_16025): DNA mismatch repair protein MutH [K03573]
xseA (FOB25_17960): exodeoxyribonuclease VII large subunit [K03601; EC 3.1.11.6]
xseB (FOB25_05670): exodeoxyribonuclease VII small subunit [K03602; EC 3.1.11.6]
uvrD (FOB25_10930): DNA helicase II [K03657; EC 5.6.2.4]
FOB25_13105: adenine-specific DNA-methyltransferase [K06223; EC 2.1.1.72]
recJ (FOB25_15800): single-stranded-DNA-specific exonuclease [K07462; EC 3.1.-.-]
exoX (FOB25_21570): exodeoxyribonuclease X [K10857; EC 3.1.11.-]

This pathway is Mismatch repair - Citrobacter portucalensis.
KEGG pathway cpot03430
Class: Genetic Information Processing > Replication and repair
